Organism: Rhizoctonia solani AG-1 IA. Proteins placed by automatic annotation (unreviewed entries).

Other members. Genes: AG1IA_07638 (L8WJI2), AG1IA_07645 (L8WK88), AG1IA_07260 (L8WLB0), AG1IA_05020 (L8WVZ8), AG1IA_03290 (L8WX56), AG1IA_04033 (L8WZZ3), AG1IA_03353 (L8X1X9), AG1IA_02688 (L8X3U1), AG1IA_02125 (L8X4C5), AG1IA_00784 (L8X938)

Pathway: glycosylphosphatidylinositol-anchor biosynthesis (glycolipid biosynthesis) in Rhizoctonia solani AG-1 IA.
